Organism: Solanum lycopersicum
Source: MapMan bin assignment (PLAZA 5.0)

Genes assigned to this bin (1):
- LOC101259171 (root phototropism protein 2)

MapMan bin: External stimuli response > light > UV-A/blue light > phototropin-mediated photoperception > phototropin signalling factor (RPT2)
Identifier: 26.1.2.2.4
Parent bin: External stimuli response > light > UV-A/blue light > phototropin-mediated photoperception
